Glutathione biosynthesis in Schistocephalus solidus

Class: Sulfur metabolism. Proteins placed by automatic annotation (unreviewed entries).

Sub-pathway: glutathione from L-cysteine and L-glutamate
Step 1 of 2: glutamate--cysteine ligase (EC 6.3.2.2). Genes: SSLN_LOCUS352 (A0A183S804), SSLN_LOCUS16070 (A0A183THX2)
  L-cysteine + L-glutamate + ATP = gamma-L-glutamyl-L-cysteine + ADP + phosphate + H(+) [RHEA:13285]
Step 2 of 2: glutathione synthase (EC 6.3.2.3). Genes: SSLN_LOCUS11332 (A0A183T4D4)
  gamma-L-glutamyl-L-cysteine + glycine + ATP = glutathione + ADP + phosphate + H(+) [RHEA:13557]

Not placed at a step:
Other members. Genes: SSLN_LOCUS5360 (A0A183SMB2)
